Organism: Eragrostis curvula. Proteins placed by automatic annotation (unreviewed entries).

Sub-pathway: 5-amino-6-(D-ribitylamino)uracil from GTP
Step 1 of 4: GTP cyclohydrolase II (EC 3.5.4.25). Genes: EJB05_52196 (A0A5J9STP1), EJB05_48652 (A0A5J9T290), EJB05_35883 (A0A5J9U801), EJB05_21143 (A0A5J9V0D3)
  GTP + 4 H2O = 2,5-diamino-6-hydroxy-4-(5-phosphoribosylamino)-pyrimidine + formate + 2 phosphate + 3 H(+) [RHEA:23704]
Step 3 of 4: 5-amino-6-(5-phosphoribosylamino)uracil reductase (EC 1.1.1.193). Genes: EJB05_21708 (A0A5J9V3Z7)
  5-amino-6-(5-phospho-D-ribitylamino)uracil + NADP(+) = 5-amino-6-(5-phospho-D-ribosylamino)uracil + NADPH + H(+) [RHEA:17845]
  5-amino-6-(5-phospho-D-ribosylamino)uracil + H2O = 5,6-diaminouracil + D-ribose 5-phosphate [RHEA:55020]
  2,5-diamino-6-hydroxy-4-(5-phosphoribosylamino)-pyrimidine + H2O = 2,5,6-triamino-4-hydroxypyrimidine + D-ribose 5-phosphate [RHEA:23436]

Sub-pathway: riboflavin from 2-hydroxy-3-oxobutyl phosphate and 5-amino-6-(D-ribitylamino)uracil
Step 1 of 2: 6,7-dimethyl-8-ribityllumazine synthase (EC 2.5.1.78). Genes: EJB05_38899 (A0A5J9TVD6), EJB05_38898 (A0A5J9TVI1)
  (2S)-2-hydroxy-3-oxobutyl phosphate + 5-amino-6-(D-ribitylamino)uracil = 6,7-dimethyl-8-(1-D-ribityl)lumazine + phosphate + 2 H2O + H(+) [RHEA:26152]

Not placed at a step:
Other members. Genes: EJB05_48653 (A0A5J9T2R3), EJB05_08253 (A0A5J9WIT1)

Pathway: riboflavin biosynthesis (cofactor biosynthesis) in Eragrostis curvula.
